XMP biosynthesis via salvage pathway in Anaerobacillus alkalidiazotrophicus

Class: Purine metabolism. Proteins placed by automatic annotation (unreviewed entries).

Sub-pathway: XMP from xanthine
Step 1 of 1: xanthine phosphoribosyltransferase (EC 2.4.2.22). Genes: xpt (BKP45_09925, A0A1S2M9K8)
  XMP + diphosphate = xanthine + 5-phospho-alpha-D-ribose 1-diphosphate [RHEA:10800]
